Starch and sucrose metabolism - Xanthomonas campestris pv. campestris ATCC 33913
KEGG pathway xcc00500
Organism: Xanthomonas campestris pv. campestris ATCC 33913 (Prokaryotes > Bacteria > other Gammaproteobacteria > Xanthomonas)
Projected from a reference pathway through KEGG orthologs, so not all of it need apply to this organism.
Class: Metabolism > Carbohydrate metabolism

Trehalose biosynthesis, D-glucose-1P => trehalose (module M00565, partly present)
1. D-Glucose 1-phosphate => ADP-glucose. Reaction R00948. No gene is listed for this step.
2. ADP-glucose => Amylose. ADP-glucose + Amylose <=> ADP + Amylose (R02421, EC 2.4.1.21). Catalysed by starch synthase: glgA (XCC0408).
3. Amylose <=> Starch (R02110, EC 2.4.1.18). Catalysed by 1,4-alpha-glucan branching enzyme: glgB1 (XCC0135), glgB2 (XCC0409).
4. Starch => Maltodextrin. Starch + n H2O <=> (n+1) Maltodextrin (R11261, EC 3.2.1.68). Catalysed by isoamylase: glgX (XCC0414), glgX (XCC3109).
5. Maltodextrin <=> 1-alpha-D-[(1->4)-alpha-D-Glucosyl](n-1)-alpha-D-glucopyranoside (R01824, EC 5.4.99.15). Catalysed by (1->4)-alpha-D-glucan 1-alpha-D-glucosylmutase: glgY (XCC0412).
6. 1-alpha-D-[(1->4)-alpha-D-Glucosyl](n-1)-alpha-D-glucopyranoside => alpha,alpha-Trehalose. 1-alpha-D-[(1->4)-alpha-D-Glucosyl](n-1)-alpha-D-glucopyranoside + H2O <=> alpha,alpha-Trehalose + Maltodextrin (R11256, EC 3.2.1.141). Catalysed by maltooligosyltrehalose trehalohydrolase: XCC0410.

Further reactions
  D-Glucose 1-phosphate => UDP-glucose. UTP + D-Glucose 1-phosphate <=> Diphosphate + UDP-glucose (R00289, EC 2.7.7.9). Catalysed by UTP--glucose-1-phosphate uridylyltransferase: galU (XCC2188).
  Starch => D-Glucose 1-phosphate. Starch + Orthophosphate <=> Amylose + D-Glucose 1-phosphate (R02111, EC 2.4.1.1). Catalysed by 4-alpha-glucanotransferase: malQ (XCC0411).
  D-Glucose 1-phosphate <=> D-Glucose 6-phosphate (R08639, EC 5.4.2.2). Catalysed by phosphomannomutase / phosphoglucomutase: xanA (XCC0626), algC (XCC3857).
  D-Glucose 1-phosphate => CDP-glucose. CTP + D-Glucose 1-phosphate <=> Diphosphate + CDP-glucose (R00956, EC 2.7.7.33). Catalysed by glucose-1-phosphate cytidylyltransferase: XCC2015.
  D-Glucose => D-Glucose 6-phosphate. ATP + D-Glucose <=> ADP + D-Glucose 6-phosphate (R00299, EC 2.7.1.2). Catalysed by glucokinase: glk (XCC2137), glk (XCC2886), glk (XCC2943).
  alpha,alpha-Trehalose => D-Glucose. alpha,alpha-Trehalose + H2O <=> 2 D-Glucose (R00010, EC 3.2.1.28). Catalysed by alpha,alpha-trehalase: treA (XCC3529).
  D-Glucose 6-phosphate <=> D-Fructose 6-phosphate (R00771, EC 5.3.1.9). Catalysed by glucose-6-phosphate isomerase: pgi (XCC1771).
  UDP-glucose + D-Glucose 6-phosphate => alpha,alpha'-Trehalose 6-phosphate. UDP-glucose + alpha-D-Glucose 6-phosphate <=> UDP + alpha,alpha'-Trehalose 6-phosphate (R02737, EC 2.4.1.15). Catalysed by trehalose 6-phosphate synthase: ostA (XCC3082).
  alpha,alpha'-Trehalose 6-phosphate => alpha,alpha-Trehalose. alpha,alpha'-Trehalose 6-phosphate + H2O <=> alpha,alpha-Trehalose + Orthophosphate (R02778, EC 3.1.3.12). Catalysed by trehalose 6-phosphate phosphatase: ostB (XCC3080).
  alpha-Maltose 1-phosphate => Amylose. alpha-Maltose 1-phosphate + Amylose(n) <=> Orthophosphate + Amylose(n+2) (R09994, EC 2.4.99.16). Catalysed by starch synthase (maltosyl-transferring): XCC0133.
  Cellulose => Cellobiose. Cellulose + H2O <=> Cellulose + Cellobiose (R02886, EC 3.2.1.91). Catalysed by cellulose 1,4-beta-cellobiosidase: XCC3160, XCC3534.
  Cellobiose => D-Glucose. Cellobiose + H2O <=> 2 D-Glucose (R00306, EC 3.2.1.21). Catalysed by beta-glucosidase: bglX (XCC1090), bglS (XCC1404), celD (XCC1775), XCC2892, bglX (XCC3814), XCC4106.
  Cellulose => Cellodextrin. Cellulose + H2O <=> Cellulose + Cellodextrin (R11307, EC 3.2.1.4). Catalysed by endoglucanase: egl (XCC0026), egl (XCC0027), egl (XCC0028), egl2 (XCC2387), engXCA (XCC3521).
  Cellodextrin => Cellobiose + D-Glucose. Cellodextrin + (n-2) H2O <=> (n-2) D-Glucose + Cellobiose (R02887, EC 3.2.1.21). Catalysed by beta-glucosidase: bglX, bglS, celD, XCC2892, XCC4106.
  Cellodextrin <=> Cellobiose (R11308, EC 3.2.1.4, 3.2.1.91). Catalysed by endoglucanase: egl, egl2, engXCA; cellulose 1,4-beta-cellobiosidase: XCC3160, XCC3534.
  Starch <=> Dextrin + Maltose (R02112, EC 3.2.1.1). Catalysed by alpha-amylase: amy (XCC0748); maltose alpha-D-glucosyltransferase / alpha-amylase: XCC0134.
  Maltose => D-Glucose. Maltose + H2O <=> 2 D-Glucose (R00028, EC 3.2.1.20). Catalysed by alpha-glucosidase: aglA (XCC2468), aglA (XCC2471), susB (XCC3163).
  Maltose <=> alpha,alpha-Trehalose (R01557, EC 5.4.99.16). Catalysed by maltose alpha-D-glucosyltransferase / alpha-amylase: XCC0134.
  Maltose => D-Glucose + Amylose. Amylose + n D-Glucose <=> n Maltose (R05196, EC 2.4.1.25). Catalysed by 4-alpha-glucanotransferase: malQ.
  Maltodextrin => Maltose. Maltodextrin + H2O <=> Maltose (R11262, EC 3.2.1.1). Catalysed by alpha-amylase: amy; maltose alpha-D-glucosyltransferase / alpha-amylase: XCC0134.
  Sucrose => D-Glucose + D-Fructose. Sucrose + H2O <=> D-Fructose + D-Glucose (R00801, EC 3.2.1.20). Catalysed by alpha-glucosidase: aglA, susB.
  D-Fructose => D-Fructose 6-phosphate. ATP + D-Fructose <=> ADP + D-Fructose 6-phosphate (R00760, EC 2.7.1.4). Catalysed by fructokinase: scrK (XCC1509).
  Sucrose => D-Fructose + Amylose. Sucrose + Amylose <=> D-Fructose + Amylose (R01823, EC 2.4.1.4). Catalysed by amylosucrase: XCC3359.
  beta-D-Glucoside => D-Glucose. beta-D-Glucoside + H2O <=> D-Glucose + ROH (R03527, EC 3.2.1.21). Catalysed by beta-glucosidase: bglX, bglS, celD, XCC2892, XCC4106.
